A6HJT0
Organism: Rattus norvegicus (translated from human by orthology)
Evidence: text mining, prediction, high-throughput screens or automatic expansion of pathway diagrams; not curated as such by hand
Identifier: A6HJT0

Text-mined or predicted regulation:
1. Transcription factors without a cited paper, each regulates transcription of A6HJT0: A0A8I5ZMQ8, Egr1, Foxp1, Hnf4a, Zfp263 [PAZAR, DoRothEA confidence D]